Organism: Phyllostachys edulis
Source: MapMan bin assignment (PLAZA 5.0)

Genes assigned to this bin (2):
- PH02Gene33603
- PH02Gene38055

MapMan bin: RNA biosynthesis > RNA polymerase III-dependent transcription > TFIIIb transcription factor complex > component BDP1
Identifier: 15.4.3.2
Parent bin: RNA biosynthesis > RNA polymerase III-dependent transcription > TFIIIb transcription factor complex
